Organism: Tetranychus urticae. Proteins placed by automatic annotation (unreviewed entries).

Sub-pathway: L-cysteine from L-homocysteine and L-serine
Step 1 of 2: cystathionine beta-synthase (EC 4.2.1.22). Genes: 107361305 (T1K845)
  L-homocysteine + L-serine = L,L-cystathionine + H2O [RHEA:10112]

Not placed at a step:
Other members. Genes: 107367720 (T1KVH8)

Pathway: L-cysteine biosynthesis (amino-acid biosynthesis) in Tetranychus urticae.
